A KEGG organism pathway
Organism: Flagellimonas lutaonensis (Prokaryotes > Bacteria > Bacteroidota > Flagellimonas)
Derived from the reference map by orthology, which does not show that the pathway is active here.

## Reaction sequence 1
Step 1: Phosphoenolpyruvate + CO2 => Oxaloacetate. Orthophosphate + Oxaloacetate <=> H2O + Phosphoenolpyruvate + CO2 (R00345, EC 4.1.1.31). Catalysed by phosphoenolpyruvate carboxylase: VC82_2220.
Step 2: Oxaloacetate => (S)-Malate. (S)-Malate + NAD+ <=> Oxaloacetate + NADH + H+ (R00342, EC 1.1.1.37). Catalysed by malate dehydrogenase: VC82_669.

## Reaction sequence 2 (genes listed for only part of it)
Step 1: CO2 + D-Ribulose 1,5-bisphosphate => 3-Phospho-D-glycerate. Reaction R00024. No gene is listed for this step.
Step 2: 3-Phospho-D-glycerate => 3-Phospho-D-glyceroyl phosphate. ATP + 3-Phospho-D-glycerate <=> ADP + 3-Phospho-D-glyceroyl phosphate (R01512, EC 2.7.2.3). Catalysed by phosphoglycerate kinase: VC82_1345.
Step 3: 3-Phospho-D-glyceroyl phosphate => D-Glyceraldehyde 3-phosphate. D-Glyceraldehyde 3-phosphate + Orthophosphate + NAD+ <=> 3-Phospho-D-glyceroyl phosphate + NADH + H+ (R01061, EC 1.2.1.12). Catalysed by glyceraldehyde 3-phosphate dehydrogenase (phosphorylating): VC82_2179, VC82_10.
Step 4: D-Glyceraldehyde 3-phosphate <=> Glycerone phosphate (R01015, EC 5.3.1.1). Catalysed by triosephosphate isomerase (TIM): VC82_640.
Step 5: D-Glyceraldehyde 3-phosphate + Glycerone phosphate => D-Fructose 1,6-bisphosphate. D-Fructose 1,6-bisphosphate <=> Glycerone phosphate + D-Glyceraldehyde 3-phosphate (R01068, EC 4.1.2.13). Catalysed by fructose-bisphosphate aldolase, class II: VC82_2123.
Step 6: D-Fructose 1,6-bisphosphate => D-Fructose 6-phosphate. D-Fructose 1,6-bisphosphate + H2O <=> D-Fructose 6-phosphate + Orthophosphate (R00762, EC 3.1.3.11). Catalysed by fructose-1,6-bisphosphatase I: VC82_1670.
Step 7: D-Fructose 6-phosphate + D-Glyceraldehyde 3-phosphate <=> D-Erythrose 4-phosphate + D-Xylulose 5-phosphate (R01067, EC 2.2.1.1). Catalysed by transketolase: VC82_2358.
Step 8: D-Erythrose 4-phosphate + Glycerone phosphate => Sedoheptulose 1,7-bisphosphate. Sedoheptulose 1,7-bisphosphate <=> Glycerone phosphate + D-Erythrose 4-phosphate (R01829, EC 4.1.2.13). Catalysed by fructose-bisphosphate aldolase, class II: VC82_2123.
Step 9: From the product of step 7: D-Erythrose 4-phosphate + D-Fructose 6-phosphate => Sedoheptulose 7-phosphate + D-Glyceraldehyde 3-phosphate. Sedoheptulose 7-phosphate + D-Glyceraldehyde 3-phosphate <=> D-Erythrose 4-phosphate + D-Fructose 6-phosphate (R08575, EC 2.2.1.2). Catalysed by transaldolase: VC82_2991.
Step 10: From the product of step 8: Sedoheptulose 1,7-bisphosphate => Sedoheptulose 7-phosphate. Reaction R01845. No gene is listed for this step.
Step 11: Sedoheptulose 7-phosphate + D-Glyceraldehyde 3-phosphate <=> D-Ribose 5-phosphate + D-Xylulose 5-phosphate (R01641, EC 2.2.1.1). Catalysed by transketolase: VC82_2358.
Step 12: D-Ribose 5-phosphate <=> D-Ribulose 5-phosphate (R01056, EC 5.3.1.6). Catalysed by ribose 5-phosphate isomerase B: VC82_1322.
Step 13: From the product of step 11: D-Xylulose 5-phosphate => D-Ribulose 5-phosphate. D-Ribulose 5-phosphate <=> D-Xylulose 5-phosphate (R01529, EC 5.1.3.1). Catalysed by ribulose-phosphate 3-epimerase: VC82_2116.
Step 14: D-Ribulose 5-phosphate => D-Ribulose 1,5-bisphosphate. Reaction R01523. No gene is listed for this step.

## Further reactions
* Oxaloacetate => Phosphoenolpyruvate. ATP + Oxaloacetate <=> ADP + Phosphoenolpyruvate + CO2 (R00341, EC 4.1.1.49). Catalysed by phosphoenolpyruvate carboxykinase (ATP): VC82_1080.
* (S)-Malate <=> Pyruvate + CO2. (S)-Malate + NADP+ <=> Pyruvate + CO2 + NADPH + H+ (R00216, EC 1.1.1.40). Catalysed by malate dehydrogenase (oxaloacetate-decarboxylating)(NADP+): VC82_1939.

The pathway described above: Carbon fixation in photosynthetic organisms - Flagellimonas lutaonensis
KEGG pathway mlt00710
Class: Metabolism > Energy metabolism

## Modules complete in this genome
* CAM (Crassulacean acid metabolism), dark (M00168)
